Organism: Malus domestica
Source: MapMan bin assignment (PLAZA 5.0)

Subgroup 1 (9):
MD04G1205600, MD05G1016200, MD08G1102200, MD08G1102300, MD10G1015800, MD10G1015900, MD12G1114500, MD12G1219700, MD15G1083700

Glucuronoxylan (2):
MD03G1126500, MD11G1146800

MapMan bin: Cell wall organisation > hemicellulose > xylan > biosynthesis > glucuronosyltransferase activities
Identifier: 21.2.2.1.2
Parent bin: Cell wall organisation > hemicellulose > xylan > biosynthesis
Child terms with annotated genes: Cell wall organisation > hemicellulose > xylan > biosynthesis > glucuronosyltransferase activities > glucuronosyltransferase (GUX) (9); Cell wall organisation > hemicellulose > xylan > biosynthesis > glucuronosyltransferase activities > glucuronoxylan glucuronosyltransferase (IRX7) (2)
